Tyrosine, Tryptophan, and Phenylalanine Metabolism in Chitinibacter tainanensis DSM 15459
Subsystem of EMBL GEMs Chitinibacter tainanensis DSM 15459, a genome-scale metabolic model of Chitinibacter tainanensis DSM 15459. It holds 19 reactions and 25 genes.
The model file names no subsystems; reactions are grouped by the subsystem or pathway that their identifiers have in BiGG, VMH, KEGG or MetaCyc, so a group may be only a fragment of its pathway.

reaction | equation | compartment | EC | gene rule | PMID
3-deoxy-D-arabino-heptulosonate 7-phosphate synthetase | D-Erythrose 4-phosphate + H2O + Phosphoenolpyruvate => 2-Dehydro-3-deoxy-D-arabino-heptonate 7-phosphate + Phosphate | cytosol | 2.5.1.54 | WP_028449027.1 or WP_028450608.1 | -
3-dehydroquinate synthase | 2-Dehydro-3-deoxy-D-arabino-heptonate 7-phosphate => 3-Dehydroquinate + Phosphate | cytosol | 4.2.3.4 | WP_051258850.1 | -
3-dehydroquinate dehydratase, irreversible | 3-Dehydroquinate => 3-Dehydroshikimate + H2O | cytosol | 4.2.1.10 | WP_028448787.1 | -
Shikimate dehydrogenase | 3-Dehydroshikimate + H+ + NADPH <=> NADP+ + Shikimate | cytosol | 1.1.1.282 | WP_028448755.1 | -
Shikimate kinase | ATP + Shikimate => ADP + H+ + Shikimate 5-phosphate | cytosol | 2.7.1.71 | WP_028449671.1 | -
3-phosphoshikimate 1-carboxyvinyltransferase | Phosphoenolpyruvate + Shikimate 5-phosphate <=> 5-O-(1-Carboxyvinyl)-3-phosphoshikimate + Phosphate | cytosol | 2.5.1.19 | WP_028449832.1 | -
Chorismate synthase | 5-O-(1-Carboxyvinyl)-3-phosphoshikimate => Chorismate + Phosphate | cytosol | 4.2.3.5 | WP_028449554.1 | -
Anthranilate synthase | Chorismate + L-Glutamine => Anthranilate + L-Glutamate + H+ + Pyruvate | cytosol | 4.1.3.27 | WP_028448896.1 or (WP_028449822.1 and WP_028450729.1) or (WP_028450729.1 and WP_034619851.1) | -
Anthranilate phosphoribosyltransferase | Anthranilate + 5-Phospho-alpha-D-ribose 1-diphosphate => Diphosphate + N-(5-Phospho-D-ribosyl)anthranilate | cytosol | 2.4.2.18 | WP_028450730.1 | -
Phosphoribosylanthranilate isomerase (irreversible) | N-(5-Phospho-D-ribosyl)anthranilate => 1-(2-Carboxyphenylamino)-1-deoxy-D-ribulose 5-phosphate | cytosol | 5.3.1.24 | WP_028449394.1 | -
Indole-3-glycerol-phosphate synthase | 1-(2-Carboxyphenylamino)-1-deoxy-D-ribulose 5-phosphate + H+ => C'-(3-Indolyl)-glycerol 3-phosphate + CO2 + H2O | cytosol | 4.1.1.48 | WP_028450732.1 | -
Tryptophan synthase (indoleglycerol phosphate) | C'-(3-Indolyl)-glycerol 3-phosphate + L-Serine => Glyceraldehyde 3-phosphate + H2O + L-Tryptophan | cytosol | 4.2.1.20 | WP_028449392.1 and WP_028449393.1 | -
Tryptophan synthase (indoleglycerol phosphate) | C'-(3-Indolyl)-glycerol 3-phosphate => Glyceraldehyde 3-phosphate + Indole | cytosol | 4.2.1.20 | WP_028449392.1 | -
Tryptophan synthase (indole) | Indole + L-Serine => H2O + L-Tryptophan | cytosol | 4.2.1.20 | WP_028449393.1 | -
Phenylalanine transaminase | 2-Oxoglutarate + L-Phenylalanine <=> L-Glutamate + Phenylpyruvate | cytosol | 2.6.1.9 | WP_028448299.1 or WP_028449548.1 or WP_028449835.1 or WP_028449945.1 or WP_028450917.1 | -
Tyrosine transaminase | 2-Oxoglutarate + L-Tyrosine <=> 3-(4-Hydroxyphenyl)pyruvate + L-Glutamate | cytosol | 2.6.1.1, 2.6.1.5, 2.6.1.57 | WP_028449548.1 or WP_028449945.1 or WP_028450917.1 | -
Chorismate mutase | Chorismate => Prephenate | cytosol | 5.4.99.5 | WP_028449027.1 or WP_028450078.1 or WP_028450920.1 | -
Prephenate dehydrogenase | NAD+ + Prephenate => 3-(4-Hydroxyphenyl)pyruvate + CO2 + NADH | cytosol | 1.3.1.12 | WP_028450078.1 or WP_034618774.1 | -
Prephenate dehydratase | H+ + Prephenate => CO2 + H2O + Phenylpyruvate | cytosol | 4.2.1.91 | WP_028450920.1 | -

Genes: WP_028450730.1, WP_028448896.1, WP_028449822.1, WP_028450729.1, WP_034619851.1, WP_028449027.1, WP_028450078.1, WP_028450920.1, WP_028449554.1, WP_028450608.1, WP_051258850.1, WP_028448787.1, WP_028450732.1, WP_028448299.1, WP_028449548.1, WP_028449835.1, WP_028449945.1, WP_028450917.1, WP_034618774.1, WP_028449394.1, WP_028449832.1, WP_028448755.1, WP_028449671.1, WP_028449392.1, WP_028449393.1